A KEGG organism pathway
Organism: Paraburkholderia caffeinilytica (Prokaryotes > Bacteria > Betaproteobacteria > Paraburkholderia)
Derived from the reference map by orthology, which does not show that the pathway is active here.

Reaction sequence 1 (genes listed for only part of it)
1. L-Glutamate => 4-Aminobutanoate. Reaction R00261. No gene is listed for this step.
2. 4-Aminobutanoate <=> Succinate semialdehyde. 4-Aminobutanoate + 2-Oxoglutarate <=> Succinate semialdehyde + L-Glutamate (R01648, EC 2.6.1.19). Catalysed by 4-aminobutyrate aminotransferase: DSC91_000822. Alternatively: 4-Aminobutanoate + Pyruvate <=> Succinate semialdehyde + L-Alanine (R10178, EC 2.6.1.96). Catalysed by 4-aminobutyrate---pyruvate transaminase: DSC91_006868.
3. Succinate semialdehyde => Succinate. Succinate semialdehyde + NAD+ + H2O <=> Succinate + NADH + H+ (R00713, EC 1.2.1.16). Catalysed by succinate-semialdehyde dehydrogenase / glutarate-semialdehyde dehydrogenase: DSC91_000821, DSC91_002294, DSC91_002946, DSC91_003428, DSC91_004118, DSC91_006863, DSC91_007658. Alternatively: Succinate semialdehyde + NADP+ + H2O <=> Succinate + NADPH + H+ (R00714, EC 1.2.1.16, 1.2.1.79). Catalysed by succinate-semialdehyde dehydrogenase / glutarate-semialdehyde dehydrogenase: DSC91_000821, DSC91_002294, DSC91_002946, DSC91_003428, DSC91_004118, DSC91_006863, DSC91_007658.

Reaction sequence 2 (genes listed for only part of it)
1. Acetyl-CoA <=> Acetoacetyl-CoA. 2 Acetyl-CoA <=> CoA + Acetoacetyl-CoA (R00238, EC 2.3.1.9). Catalysed by acetyl-CoA C-acetyltransferase: DSC91_005625, DSC91_006816, DSC91_007099, DSC91_007226.
2. Acetoacetyl-CoA + Acetyl-CoA => (S)-3-Hydroxy-3-methylglutaryl-CoA. Reaction R01978. No gene is listed for this step.
3. (S)-3-Hydroxy-3-methylglutaryl-CoA => Acetoacetate + Acetyl-CoA. (S)-3-Hydroxy-3-methylglutaryl-CoA <=> Acetyl-CoA + Acetoacetate (R01360, EC 4.1.3.4). Catalysed by hydroxymethylglutaryl-CoA lyase: DSC91_000474, DSC91_003623, DSC91_005612, DSC91_005980.
4. Acetoacetate <=> (R)-3-Hydroxybutanoate. (R)-3-Hydroxybutanoate + NAD+ <=> Acetoacetate + NADH + H+ (R01361, EC 1.1.1.30). Catalysed by 3-hydroxybutyrate dehydrogenase: DSC91_000398, DSC91_006460.
5. From the product of step 3: Acetoacetate => Acetone. Acetoacetate <=> Acetone + CO2 (R01366, EC 4.1.1.4). Catalysed by acetoacetate decarboxylase: DSC91_006665.

Further reactions
Acetoacetate <=> Acetoacetyl-CoA. Succinyl-CoA + Acetoacetate <=> Succinate + Acetoacetyl-CoA (R00410, EC 2.8.3.5). Catalysed by 3-oxoacid CoA-transferase subunit A: DSC91_004131; 3-oxoacid CoA-transferase subunit B: DSC91_004130.
Succinate <=> Fumarate. Quinone + Succinate <=> Hydroquinone + Fumarate (R02164, EC 1.3.5.1). Catalysed by succinate dehydrogenase flavoprotein subunit: DSC91_002880; succinate dehydrogenase iron-sulfur subunit: DSC91_002879; succinate dehydrogenase membrane anchor subunit: DSC91_002881.
(R)-Malate <=> Pyruvate. (R)-Malate + NAD+ <=> Pyruvate + CO2 + NADH + H+ (R00215, EC 1.1.1.83). Catalysed by tartrate dehydrogenase/decarboxylase / D-malate dehydrogenase: DSC91_001530, DSC91_002276.
Pyruvate => (S)-2-Acetolactate. (S)-2-Acetolactate + CO2 <=> 2 Pyruvate (R00226, EC 2.2.1.6). Catalysed by acetolactate synthase I/II/III large subunit: DSC91_003068, DSC91_003739, DSC91_005280, DSC91_006317, DSC91_006392; acetolactate synthase I/III small subunit: DSC91_006394.
Butanal => Butanoyl-CoA. Butanal + CoA + NAD+ <=> Butanoyl-CoA + NADH + H+ (R01172, EC 1.2.1.10, 1.2.1.87). Catalysed by acetaldehyde/propanal dehydrogenase: DSC91_003290.
Butanoyl-CoA => Crotonoyl-CoA. Butanoyl-CoA + FAD <=> FADH2 + Crotonoyl-CoA (R01175, EC 1.3.8.1). Catalysed by butyryl-CoA dehydrogenase: DSC91_005623.
Crotonoyl-CoA => Butanoyl-CoA. Butanoyl-CoA + NAD+ <=> Crotonoyl-CoA + NADH + H+ (R01171, EC 1.3.1.44). Catalysed by enoyl-[acyl-carrier protein] reductase / trans-2-enoyl-CoA reductase (NAD+): DSC91_007486.
Crotonoyl-CoA <=> (S)-3-Hydroxybutanoyl-CoA. (S)-3-Hydroxybutanoyl-CoA <=> Crotonoyl-CoA + H2O (R03026, EC 4.2.1.150, 4.2.1.17). Catalysed by enoyl-CoA hydratase: DSC91_004905; short-chain-enoyl-CoA hydratase: DSC91_001451, DSC91_002533; 3-hydroxyacyl-CoA dehydrogenase / enoyl-CoA hydratase / 3-hydroxybutyryl-CoA epimerase: DSC91_007227.
(S)-3-Hydroxybutanoyl-CoA <=> Acetoacetyl-CoA. (S)-3-Hydroxybutanoyl-CoA + NAD+ <=> Acetoacetyl-CoA + NADH + H+ (R01975, EC 1.1.1.35). Catalysed by 3-hydroxyacyl-CoA dehydrogenase / enoyl-CoA hydratase / 3-hydroxybutyryl-CoA epimerase: DSC91_007227; 3-hydroxyacyl-CoA dehydrogenase: DSC91_004100.
(S)-3-Hydroxybutanoyl-CoA <=> Acetoacetyl-CoA. (S)-3-Hydroxybutanoyl-CoA + NADP+ <=> Acetoacetyl-CoA + NADPH + H+ (R01976, EC 1.1.1.157). Catalysed by 3-hydroxybutyryl-CoA dehydrogenase: DSC91_001035, DSC91_002914, DSC91_006437.
(S)-3-Hydroxybutanoyl-CoA <=> (R)-3-Hydroxybutanoyl-CoA (R03276, EC 5.1.2.3). Catalysed by 3-hydroxyacyl-CoA dehydrogenase / enoyl-CoA hydratase / 3-hydroxybutyryl-CoA epimerase: DSC91_007227.
(R)-3-Hydroxybutanoyl-CoA <=> Acetoacetyl-CoA. (R)-3-Hydroxybutanoyl-CoA + NADP+ <=> Acetoacetyl-CoA + NADPH + H+ (R01977, EC 1.1.1.36). Catalysed by acetoacetyl-CoA reductase: DSC91_000980, DSC91_003202, DSC91_007100.
(R)-3-Hydroxybutanoyl-CoA <=> Poly-beta-hydroxybutyrate. n (R)-3-Hydroxybutanoyl-CoA <=> Poly-beta-hydroxybutyrate + n CoA (R04254, EC 2.3.1.304). Catalysed by poly[(R)-3-hydroxyalkanoate] polymerase subunit PhaC: DSC91_003577, DSC91_007098.
Poly-beta-hydroxybutyrate <=> (R)-3-((R)-3-Hydroxybutanoyloxy)butanoate. Poly-beta-hydroxybutyrate + H2O <=> Poly[(R)-3-hydroxybutanoate]x + (R)-3-((R)-3-Hydroxybutanoyloxy)butanoate (R05118, EC 3.1.1.75). Catalysed by poly(3-hydroxybutyrate) depolymerase: DSC91_002904.
Maleic acid <=> Fumarate (R01087, EC 5.2.1.1). Catalysed by maleate isomerase: DSC91_000267, DSC91_001486, DSC91_002400.
Succinyl-CoA <=> Succinate. Succinyl-CoA + Acetate <=> Acetyl-CoA + Succinate (R10343, EC 2.8.3.18). Catalysed by succinyl-CoA:acetate CoA-transferase: DSC91_001806.

Compounds on the reference map, across all species
Pyruvate; Acetyl-CoA; L-Glutamate; 2-Oxoglutarate; Succinate; Succinyl-CoA; Fumarate; Methanol; Butanoyl-CoA; Acetoacetate; Acetone; Succinate semialdehyde; Butanoic acid; Acetoacetyl-CoA; 4-Aminobutanoate; (S)-3-Hydroxy-3-methylglutaryl-CoA; (R)-Malate; Diacetyl; (R)-Acetoin; Crotonoyl-CoA; 4-Hydroxybutanoic acid; (R)-3-Hydroxybutanoate; (S)-3-Hydroxybutanoyl-CoA; Maleic acid; Butanal; (S)-Acetoin; Propan-2-ol; Vinylacetyl-CoA; Glutaconyl-1-CoA; Butanoylphosphate; 2-Hydroxyglutarate; (R,R)-Butane-2,3-diol; (S,S)-Butane-2,3-diol; 2-Hydroxyglutaryl-CoA; (R)-3-Hydroxybutanoyl-CoA; (R)-3-((R)-3-Hydroxybutanoyloxy)butanoate; (S)-2-Acetolactate; 1-Butanol; Poly-beta-hydroxybutyrate; 3-Butynoate; 3-Butyn-1-al; 3-Butyn-1-ol; 4-Hydroxybutyryl-CoA; Methyl acetate; meso-2,3-Butanediol; Propane; Butane

Name of this pathway: Butanoate metabolism - Paraburkholderia caffeinilytica
KEGG pathway pcaf00650
Class: Metabolism > Carbohydrate metabolism

Related pathways
Glycolysis / Gluconeogenesis; Citrate cycle (TCA cycle); Alanine, aspartate and glutamate metabolism; Arginine and proline metabolism; Pyruvate metabolism; Vitamin B6 metabolism
